Organism: Aquabacterium olei. Proteins placed by automatic annotation (unreviewed entries).

Member: diguanylate cyclase (EC 2.7.7.65). Genes: DEH84_12060 (A0A2U8FUH9)
  2 GTP = 3',3'-c-di-GMP + 2 diphosphate [RHEA:24898]

Pathway: 3',5'-cyclic di-GMP biosynthesis (purine metabolism) in Aquabacterium olei.
